Phosphatidylethanolamine biosynthesis in Streptomyces reniochalinae

Class: Phospholipid metabolism. Proteins placed by automatic annotation (unreviewed entries).

Sub-pathway: phosphatidylethanolamine from CDP-diacylglycerol
Step 2 of 2: phosphatidylserine decarboxylase (EC 4.1.1.65). Genes: psd (DQ392_23470, A0A367ED67)
  a 1,2-diacyl-sn-glycero-3-phospho-L-serine + H(+) = a 1,2-diacyl-sn-glycero-3-phosphoethanolamine + CO2 [RHEA:20828]
